Nitrogen metabolism - Trachemys scripta elegans (red-eared slider)
KEGG pathway tst00910
Organism: Trachemys scripta elegans (red-eared slider) (Eukaryotes > Animals > Reptiles > Testudines)
The steps and any description are KEGG's general ones. This genome's genes are matched to them by orthology.
Class: Metabolism > Energy metabolism

The biological process of the nitrogen cycle is a complex interplay among different microorganisms catalyzing different reactions, where nitrogen is found in various oxidation states ranging from +5 in nitrate to -3 in ammonia. The core nitrogen cycle involves four reduction pathways and two oxidation pathways. Nitrogen fixation is the process of reducing atmospheric molecular nitrogen to ammonia, a biologically useful reduced form incorporated into amino acids and other vital compounds. The ability of fixing atmospheric nitrogen by the nitrogenase enzyme complex is present in restricted prokaryotes (diazotrophs). The other reduction pathways are assimilatory nitrate reduction and dissimilatory nitrate reduction both for conversion to ammonia, and denitrification. Denitrification is a respiration in which nitrate or nitrite is reduced as a terminal electron acceptor under low oxygen or anoxic conditions, producing gaseous nitrogen compounds (N2, NO and N2O) to the atmosphere. The two oxidation pathways are nitrification and anaerobic ammonium oxidation (anammox). Nitrification is the oxidation of ammonia (NH3) with oxygen into nitrite followed by the oxidation of nitrite into nitrate. The first step is performed by ammonia-oxidizing microorganisms (e.g., Nitrosomonas and Nitrosococcus) and the second step by nitrite-oxidizing microorganisms (e.g., Nitrobacter). Anammox is a biochemical process of oxidizing ammonium (NH4+) into dinitrogen gas (N2) using nitrite as an electron acceptor. It occurs in the anammoxosome, a membrane bound compartment inside the cytoplasm, of anammox bacteria (e.g., Planctomycetes).

Reactions
Ammonia => Carbamoyl phosphate. 2 ATP + Ammonia + CO2 + H2O <=> 2 ADP + Orthophosphate + Carbamoyl phosphate (R00149, EC 6.3.4.16). Catalysed by carbamoyl-phosphate synthase (ammonia): CPS1 (117884622).
Ammonia => L-Glutamine. ATP + L-Glutamate + Ammonia <=> ADP + Orthophosphate + L-Glutamine (R00253, EC 6.3.1.2). Catalysed by glutamine synthetase: GLUL (117881709), 117889564.
L-Glutamate <=> Ammonia. L-Glutamate + NAD+ + H2O <=> 2-Oxoglutarate + Ammonia + NADH + H+ (R00243, EC 1.4.1.3). Catalysed by glutamate dehydrogenase (NAD(P)+): GLUD1 (117880466).
L-Glutamate <=> Ammonia. L-Glutamate + NADP+ + H2O <=> 2-Oxoglutarate + Ammonia + NADPH + H+ (R00248, EC 1.4.1.3). Catalysed by glutamate dehydrogenase (NAD(P)+): GLUD1.
CO2 => HCO3-. HCO3- + H+ <=> CO2 + H2O (R10092, EC 4.2.1.1). Catalysed by carbonic anhydrase: CA6 (117868096), CA14 (117869806), CA8 (117873516), 117873626, 117873627, 117873629, CA12 (117884541), CA5A (117886424), CA7 (117886566), CA9 (117886732), 117888219; carbonic anhydrase 2: 117867615, 117873630; carbonic anhydrase 4: CA4 (117867587).
